Pantothenate/CoA biosynthesis in Candidatus Rhodoluna planktonica MWH-Dar1

Genome GCF_001854225.1 (Actinomycetota); 7 of 13 orthologous groups present.

- PanB, Ketopantoate hydroxymethyltransferase (COG0413; EC 2.1.2.11): A4Z71_RS03180 (WP_070954503.1, 265 aa)
  (6R)-5,10-methylene-5,6,7,8-tetrahydrofolate + 3-methyl-2-oxobutanoate + H2O = 2-dehydropantoate + (6S)-5,6,7,8-tetrahydrofolate
- GadA, Aspartate 1-decarboxylase (COG0076; EC 4.1.1.11): A4Z71_RS02620 (WP_070954411.1, 454 aa), A4Z71_RS05965 (WP_070954994.1, 469 aa)
  L-aspartate + H(+) = beta-alanine + CO2
- PanC, Pantothenate synthetase (pantoate--beta-alanine ligase, AMP-forming) (COG0414; EC 6.3.2.1): A4Z71_RS00680 (WP_236858537.1, 309 aa)
  (R)-pantoate + beta-alanine + ATP = (R)-pantothenate + AMP + diphosphate + H(+)
- CoaA, Pantothenate kinase (COG1072; EC 2.7.1.33): A4Z71_RS05800 (WP_070954964.1, 309 aa)
  (R)-pantothenate + ATP = (R)-4'-phosphopantothenate + ADP + H(+)
- CoaBC, Phosphopantothenoylcysteine synthetase (COG0452; EC 4.1.1.36;EC 6.3.2.5): A4Z71_RS03580 (WP_070954573.1, 399 aa)
  N-[(R)-4-phosphopantothenoyl]-L-cysteine + H(+) = (R)-4'-phosphopantetheine + CO2; (R)-4'-phosphopantothenate + L-cysteine + CTP = N-[(R)-4-phosphopantothenoyl]-L-cysteine + CMP + diphosphate + H(+)
- CoaD, Phosphopantetheine adenylyltransferase (COG0669; EC 2.7.7.3): A4Z71_RS02300 (WP_070954353.1, 166 aa)
  (R)-4'-phosphopantetheine + ATP + H(+) = 3'-dephospho-CoA + diphosphate
- CoaE, Dephospho-CoA kinase (COG0237; EC 2.7.1.24): A4Z71_RS03705 (WP_070954595.1, 202 aa)
  3'-dephospho-CoA + ATP = ADP + CoA + H(+)
Not found in this genome: PanE (COG1893), PanD (COG0853), aPPS (COG1701), PanK (COG5146), PoK (COG1829), CAB4 (COG1019)
